Amino acid metabolism > biosynthesis > pyruvate family > pyruvate-derived amino acids > leucine
Asparagus officinalis, MapMan bin assignment (PLAZA 5.0)

Identifier: 4.1.3.2.5
Parent bin: Amino acid metabolism > biosynthesis > pyruvate family > pyruvate-derived amino acids
Child terms with annotated genes: Amino acid metabolism > biosynthesis > pyruvate family > pyruvate-derived amino acids > leucine > isopropylmalate isomerase heterodimer (1); Amino acid metabolism > biosynthesis > pyruvate family > pyruvate-derived amino acids > leucine > 3-isopropylmalate dehydrogenase (1)

Amino acid metabolism > biosynthesis > pyruvate family > pyruvate-derived amino acids > leucine > isopropylmalate isomerase heterodimer (1):
evm.TU.AsparagusV1_02.1021.V1.1

Amino acid metabolism > biosynthesis > pyruvate family > pyruvate-derived amino acids > leucine > 3-isopropylmalate dehydrogenase (1):
- evm.TU.AsparagusV1_Unassigned.879.V1.1
